A KEGG organism pathway
Organism: Nocardia cyriacigeorgica (Prokaryotes > Bacteria > Actinomycetota > Nocardia)
Genes are placed on KEGG's reference pathway by orthology. The organism may not use every step.

Reaction sequence 1
Step 1: Triacylglycerol => 1,2-Diacyl-sn-glycerol. Triacylglycerol + H2O <=> 1,2-Diacyl-sn-glycerol + Fatty acid (R02250, EC 3.1.1.3). Catalysed by triacylglycerol lipase: NOCYR_0424, NOCYR_2696, NOCYR_1985, NOCYR_3496, NOCYR_1603.
Step 2: 1,2-Diacyl-sn-glycerol => 1-Acylglycerol. 1,2-Diacyl-sn-glycerol + H2O <=> 1-Acylglycerol + Fatty acid (R02687, EC 3.1.1.3). Catalysed by triacylglycerol lipase: NOCYR_0424, NOCYR_2696, NOCYR_1985, NOCYR_3496, NOCYR_1603.
Step 3: 1-Acylglycerol => Glycerol. 1-Acylglycerol + H2O <=> Glycerol + Fatty acid (R01351, EC 3.1.1.23). Catalysed by acylglycerol lipase: NOCYR_1732.

Further reactions
- sn-Glycerol 3-phosphate => 1-Acyl-sn-glycerol 3-phosphate. sn-Glycerol 3-phosphate + Acyl-CoA <=> 1-Acyl-sn-glycerol 3-phosphate + CoA (R00851, EC 2.3.1.15). Catalysed by glycerol-3-phosphate O-acyltransferase: plsB2 (NOCYR_0624).
- 1-Acyl-sn-glycerol 3-phosphate => Phosphatidate. Phosphatidate + CoA <=> 1-Acyl-sn-glycerol 3-phosphate + Acyl-CoA (R02241, EC 2.3.1.51). Catalysed by 1-acyl-sn-glycerol-3-phosphate acyltransferase: NOCYR_1828, NOCYR_4712.
- 1,2-Diacyl-sn-glycerol => Triacylglycerol. Triacylglycerol + CoA <=> 1,2-Diacyl-sn-glycerol + Acyl-CoA (R02251, EC 2.3.1.20). Catalysed by wax synthase / diacylglycerol O-acyltransferase: NOCYR_2896, conserved protein of unknown function (NOCYR_1617), NOCYR_1599, NOCYR_2895, NOCYR_4324; diacylglycerol O-acyltransferase / trehalose O-mycolyltransferase / mycolyltransferase Ag85: NOCYR_0137, fbpB (NOCYR_0138), fbpC (NOCYR_0139), fbpC2 (NOCYR_4128), fbpB (NOCYR_2261), NOCYR_0183, NOCYR_2693, NOCYR_2703, NOCYR_2491, NOCYR_4284, NOCYR_4526, NOCYR_4109, NOCYR_0754, NOCYR_0763, NOCYR_1792.
- UDP-glucose => UDP-6-sulfoquinovose. UDP-glucose + Sulfite <=> UDP-6-sulfoquinovose + H2O (R05775, EC 3.13.1.1). Catalysed by UDP-sulfoquinovose synthase: sqd (NOCYR_2478).
- sn-Glycerol 3-phosphate => Glycerol. sn-Glycerol 3-phosphate + H2O <=> Glycerol + Orthophosphate (R00841, EC 3.1.3.21). Catalysed by glycerol-1-phosphatase: NOCYR_2187.
- Glycerol => sn-Glycerol 3-phosphate. ATP + Glycerol <=> ADP + sn-Glycerol 3-phosphate (R00847, EC 2.7.1.30). Catalysed by glycerol kinase: glpK (NOCYR_1036), glpK (NOCYR_2754), glpK (NOCYR_2756).
- 1,2-Diacyl-sn-glycerol => Phosphatidate. ATP + 1,2-Diacyl-sn-glycerol <=> ADP + Phosphatidate (R02240, EC 2.7.1.107). Catalysed by diacylglycerol kinase (ATP): conserved protein of unknown function (NOCYR_1408).
- D-Glyceraldehyde <=> D-Glycerate. D-Glyceraldehyde + NAD+ + H2O <=> D-Glycerate + NADH + H+ (R01752, EC 1.2.1.3). Catalysed by aldehyde dehydrogenase (NAD+): NOCYR_4389, NOCYR_5340.
- D-Glycerate => 2-Phospho-D-glycerate. D-Glycerate + ATP <=> 2-Phospho-D-glycerate + ADP (R08572, EC 2.7.1.165). Catalysed by glycerate 2-kinase: glxK (NOCYR_5372).
- Glycerol <=> D-Glyceraldehyde. Glycerol + NADP+ <=> D-Glyceraldehyde + NADPH + H+ (R01041, EC 1.1.1.2). Catalysed by alcohol dehydrogenase (NADP+): adhC (NOCYR_5045).

Compounds on the reference map, across all species
UDP-glucose; Acyl-CoA; sn-Glycerol 3-phosphate; D-Glucose 1-phosphate; Glycerone phosphate; Glycerol; Fatty acid; Acyl-[acyl-carrier protein]; Glycerone; 3-Phospho-D-glycerate; D-Glycerate; Phosphatidate; Triacylglycerol; D-Glyceraldehyde; 2-Phospho-D-glycerate; 1,2-Diacyl-sn-glycerol; 1-Acyl-sn-glycerol 3-phosphate; 3-Hydroxypropanal; 1-Acylglycerol; Acyl phosphate; Propane-1,3-diol; 1,2-Diacyl-3-beta-D-galactosyl-sn-glycerol; 3-D-Glucosyl-1,2-diacylglycerol; 2-Acyl-3-O-(beta-D-galactosyl)-sn-glycerol; 1,2-Diacyl-3-[3-(alpha-D-N-acetylneuraminyl)-beta-D-galactosyl]-sn-glycerol; 3-beta-D-Galactosyl-sn-glycerol; Digalactosyl-diacylglycerol; Acyl1-monogalactosyl-diacylglycerol; Diglucosyldiacylglycerol; Glycerophosphoglycoglycerolipid; Lipoteichoic acid; 1,2-Diacyl-3-alpha-D-glucosyl-sn-glycerol; alpha-Kojibiosyldiacylglycerol; UDP-6-sulfoquinovose; Sulfoquinovosyldiacylglycerol; Glycerophosphoglycoglycerolipid; Lipoteichoic acid; 1,2-Diacyl-3-O-[beta-D-galactosyl-(1->6)-beta-D-galactosyl]-sn-glycerol

The pathway described above: Glycerolipid metabolism - Nocardia cyriacigeorgica
KEGG pathway ncy00561
Class: Metabolism > Lipid metabolism

Modules complete in this genome
- Acylglycerol degradation (M00098)

Related pathways
- Glycolysis / Gluconeogenesis; Fatty acid degradation; Glycerophospholipid metabolism
